One subsystem of EMBL GEMs Streptacidiphilus oryzae TH49, a genome-scale metabolic model of Streptacidiphilus oryzae TH49: 39 reactions and 43 genes.
The model file names no subsystems; reactions are grouped by the subsystem or pathway that their identifiers have in BiGG, VMH, KEGG or MetaCyc, so a group may be only a fragment of its pathway.

reaction | equation | compartment | EC | gene rule | PMID
Acetylornithine deacetylase | N2-Acetyl-L-ornithine + H2O -> Acetate + Ornithine | cytosol | 3.5.1.16 | WP_037571598.1 or WP_037578089.1 | -
Ornithine carbamoyltransferase | Carbamoyl phosphate + Ornithine <-> L-Citrulline + H+ + Phosphate | cytosol | 2.1.3.3 | WP_037571892.1 | -
Argininosuccinate synthase | L-Aspartate + ATP + L-Citrulline -> AMP + N(omega)-(L-Arginino)succinate + H+ + Diphosphate | cytosol | 6.3.4.5 | WP_037574015.1 | -
Argininosuccinate lyase | N(omega)-(L-Arginino)succinate <-> L-Arginine + Fumarate | cytosol | 4.3.2.1 | WP_037574015.1 or WP_084703910.1 | -
Arginine decarboxylase | L-Arginine + H+ -> Agmatine + CO2 | cytosol | 4.1.1.19 | WP_037570212.1 | -
Agmatinase | Agmatine + H2O -> Putrescine + Urea | cytosol | 3.5.3.11 | WP_037576246.1 | -
Putrescine Transaminase | 2-Oxoglutarate + Putrescine -> 4-Aminobutanal + L-Glutamate | cytosol | 2.6.1.82 | WP_037574263.1 or WP_084704580.1 | -
Aminobutyraldehyde dehydrogenase | 4-Aminobutanal + H2O + Nicotinamide adenine dinucleotide -> 4-Aminobutanoate + 2 H+ + Nicotinamide adenine dinucleotide - reduced | cytosol | 1.2.1.3 | WP_037572394.1 or WP_037575613.1 or WP_084703747.1 | -
4-aminobutyrate transaminase | 4-Aminobutanoate + 2-Oxoglutarate -> L-Glutamate + Succinic semialdehyde | cytosol | 2.6.1.19 | WP_037572372.1 or WP_037574263.1 | -
N-acetylglutamate synthase | Acetyl-CoA + L-Glutamate -> N-Acetyl-L-glutamate + Coenzyme A + H+ | cytosol | 2.3.1.1 | WP_037574798.1 or WP_084703913.1 | -
Acetylglutamate kinase | N-Acetyl-L-glutamate + ATP -> N-Acetyl-L-glutamyl 5-phosphate + ADP | cytosol | 2.7.2.8 | WP_037570917.1 | -
N-acetyl-g-glutamyl-phosphate reductase | N-Acetyl-L-glutamate 5-semialdehyde + Nicotinamide adenine dinucleotide phosphate + Phosphate <-> N-Acetyl-L-glutamyl 5-phosphate + H+ + Nicotinamide adenine dinucleotide phosphate - reduced | cytosol | 1.2.1.38 | WP_037570918.1 | -
Acetylornithine transaminase | N2-Acetyl-L-ornithine + 2-Oxoglutarate <-> N-Acetyl-L-glutamate 5-semialdehyde + L-Glutamate | cytosol | 2.6.1.11 | WP_037570915.1 or WP_084704580.1 | -
N-acetylornithine deacetylase | N-Acetyl-L-glutamate 5-semialdehyde + H2O -> Acetate + L-Glutamate 5-semialdehyde | cytosol | - | WP_037571598.1 or WP_037578089.1 | -
L-glutamate 5-semialdehyde dehydratase (spontaneous) | L-Glutamate 5-semialdehyde -> 1-Pyrroline-5-carboxylate + H+ + H2O | cytosol | - | none (spontaneous) | -
1-pyrroline-5-carboxylate dehydrogenase | 1-Pyrroline-5-carboxylate + 2 H2O + Nicotinamide adenine dinucleotide -> L-Glutamate + H+ + Nicotinamide adenine dinucleotide - reduced | cytosol | 1.5.1.12 | WP_037575852.1 | -
Glutamate 5-kinase | ATP + L-Glutamate -> ADP + L-Glutamate 5-phosphate | cytosol | 2.7.2.11 | WP_037581141.1 | -
Glutamate-5-semialdehyde dehydrogenase | L-Glutamate 5-phosphate + H+ + Nicotinamide adenine dinucleotide phosphate - reduced -> L-Glutamate 5-semialdehyde + Nicotinamide adenine dinucleotide phosphate + Phosphate | cytosol | 1.2.1.41 | WP_084704370.1 | -
Glutamate 5 semialdehyde dehydrogenase | L-Glutamate 5-phosphate + H+ + Nicotinamide adenine dinucleotide - reduced -> L-Glutamate 5-semialdehyde + Nicotinamide adenine dinucleotide + Phosphate | cytosol | 1.2.1.41 | WP_084704370.1 | -
2-keto-4-methylthiobutyrate transamination | L-Glutamate + 2-keto-4-methylthiobutyrate -> 2-Oxoglutarate + L-Methionine | cytosol | 2.6.1.5, 2.6.1.57 | WP_037568388.1 | -
Ornithine transaminase | 2-Oxoglutarate + Ornithine -> L-Glutamate + L-Glutamate 5-semialdehyde | cytosol | 2.6.1.13 | WP_037575525.1 or WP_084704580.1 | -
Pyrroline-5-carboxylate reductase | 1-Pyrroline-5-carboxylate + 2 H+ + Nicotinamide adenine dinucleotide phosphate - reduced -> Nicotinamide adenine dinucleotide phosphate + L-Proline | cytosol | 1.5.1.2 | WP_037574855.1 | -
Proline dehydrogenase | Flavin adenine dinucleotide oxidized + L-Proline -> 1-Pyrroline-5-carboxylate + Flavin adenine dinucleotide reduced + H+ | cytosol | 1.5.99.8 | WP_037571727.1 | -
Pyrroline-5-carboxylate reductase(nadh) | 1-Pyrroline-5-carboxylate + 2 H+ + Nicotinamide adenine dinucleotide - reduced -> Nicotinamide adenine dinucleotide + L-Proline | cytosol | 1.5.99.8 | WP_037574855.1 | -
Succinate-semialdehyde dehydrogenase (NAD) | H2O + Nicotinamide adenine dinucleotide + Succinic semialdehyde -> 2 H+ + Nicotinamide adenine dinucleotide - reduced + Succinate | cytosol | 1.2.1.24 | WP_037577556.1 or WP_037577829.1 or WP_084704195.1 or (WP_037568690.1 and WP_037575462.1) | -
Succinate-semialdehyde dehydrogenase (NADP) | H2O + Nicotinamide adenine dinucleotide phosphate + Succinic semialdehyde -> 2 H+ + Nicotinamide adenine dinucleotide phosphate - reduced + Succinate | cytosol | 1.2.1.79 | WP_037568690.1 or WP_037574844.1 or WP_037575462.1 or WP_037576879.1 or WP_037577829.1 or WP_084704195.1 or (WP_037568690.1 and WP_037575462.1) | -
Spermidine synthase | S-Adenosylmethioninamine + Putrescine -> 5-Methylthioadenosine + H+ + Spermidine | cytosol | 2.5.1.16 | WP_084704189.1 | -
5  methylthioadenosine phosphorylase | 5-Methylthioadenosine + Phosphate -> Adenine + 5-Methylthio-5-deoxy-D-ribose 1-phosphate | cytosol | 2.4.2.28 | WP_037573584.1 | -
5-methylthioribose-1-phosphate isomerase | 5-Methylthio-5-deoxy-D-ribose 1-phosphate <-> 5-Methylthio-5-deoxy-D-ribulose 1-phosphate | cytosol | 5.3.1.23 | WP_037575828.1 | -
5-Methylthio-5-deoxy-D-ribulose 1-phosphate dehydratase | 5-Methylthio-5-deoxy-D-ribulose 1-phosphate -> H2O + 2,3-diketo-5-methylthio-1-phosphopentane | cytosol | 4.2.1.109 | - | -
2 3 diketo 5 methylthio 1 phosphopentane degradation reaction | 3 H2O + 2,3-diketo-5-methylthio-1-phosphopentane -> Formate + 6 H+ + Phosphate + 2-keto-4-methylthiobutyrate | cytosol | - | - | -
L Arginine pyruvate transaminase | L-Arginine + Pyruvate <-> L-Alanine + 2-Oxoarginine | cytosol | 2.6.1.84 | WP_037581525.1 | -
Oxoarginine decarboxylase | H+ + 2-Oxoarginine -> CO2 + 4-Guanidinobutanal | cytosol | 4.1.1.75 | WP_037576212.1 | -
4 Guanidinobutanoate | H2O + Nicotinamide adenine dinucleotide + 4-Guanidinobutanal -> 2 H+ + Nicotinamide adenine dinucleotide - reduced + 4 Guanidinobutanoate | cytosol | 1.2.1.54 | WP_051940857.1 | -
4-Guanidinobutanoate amidinohydrolase | H2O + 4 Guanidinobutanoate -> 4-Aminobutanoate + Urea | cytosol | 3.5.3.7 | WP_037576246.1 | -
Ornithine cyclodeaminase | Ornithine -> Ammonium + L-Proline | cytosol | 4.3.1.12 | WP_037569533.1 or WP_037578113.1 | -
Adenosylmethionine decarboxylase | S-Adenosyl-L-methionine + H+ -> S-Adenosylmethioninamine + CO2 | cytosol | 4.1.1.50 | - | -
Aminopeptidase (pro-gly) | H2O + L-Prolinylglycine -> Glycine + L-Proline | cytosol | - | WP_037577186.1 | -
Carbamoyl-phosphate synthase (glutamine-hydrolysing) | 2 ATP + L-Glutamine + H2O + Bicarbonate -> 2 ADP + Carbamoyl phosphate + L-Glutamate + 2 H+ + Phosphate | cytosol | 6.3.5.5 | WP_037570768.1 or WP_037570771.1 | -

Genes: WP_037572372.1, WP_037574263.1, WP_037572394.1, WP_037575613.1, WP_084703747.1, WP_037570917.1, WP_037574798.1, WP_084703913.1, WP_037571598.1, WP_037578089.1, WP_037570915.1, WP_084704580.1, WP_037576246.1, WP_037570918.1, WP_037577186.1, WP_037570212.1, WP_037574015.1, WP_084703910.1, WP_037581525.1, WP_037570768.1, WP_037570771.1, WP_084704370.1, WP_051940857.1, WP_037581141.1, WP_037573584.1, WP_037575828.1, WP_037576212.1, WP_037571892.1, WP_037569533.1, WP_037578113.1, WP_037575525.1, WP_037575852.1, WP_037574855.1, WP_037571727.1, WP_084704189.1, WP_037577556.1, WP_037577829.1, WP_084704195.1, WP_037568690.1, WP_037575462.1, WP_037574844.1, WP_037576879.1, WP_037568388.1

Subsystem: Arginine and proline metabolism